Organism: Zea mays CML322
Source: MaizeGDB_E2P2_CML322 E2P2 pathway table (computationally predicted pathway/genome database)

Reaction steps:
1. a tetrahydrofolate + ATP + formate <=> an N10-formyltetrahydrofolate + ADP + phosphate (EC 6.3.4.3)
   enzyme: formate--tetrahydrofolate ligase, encoded by Zm00025ab326610
2. an N10-formyltetrahydrofolate + H+ <=> a 5,10-methenyltetrahydrofolate + H2O (EC 3.5.4.9)
   enzyme: methenyltetrahydrofolate cyclohydrolase, encoded by Zm00025ab101320, Zm00025ab216440, Zm00025ab367900
3. a 5,10-methenyltetrahydrofolate + NADPH <=> a 5,10-methylenetetrahydrofolate + NADP+ (EC 1.5.1.5)
   enzyme: methylenetetrahydrofolate dehydrogenase (NADP(+)), encoded by Zm00025ab101320, Zm00025ab216440, Zm00025ab367900

Genes (4): Zm00025ab326610, Zm00025ab101320, Zm00025ab216440, Zm00025ab367900

This is the pathway formate assimilation into 5,10-methylenetetrahydrofolate

Identifier: PWY-1722
Pathway class: C1 Compound Utilization and Assimilation
Linked pathways: an N10-formyltetrahydrofolate -> 5-aminoimidazole ribonucleotide biosynthesis I
Evidence in the reference record: computational

Summary (from the reference record of this pathway):
General Background The transfer of one-carbon units is essential in several pathways of cellular metabolism. In many of these processes, one-carbon transfers are mediated by the coenzyme tetrahydrofolate (THF). Modified derivatives of THF supply the activated one-carbon units required for the biosynthesis of purines, thymidylate, L-methionine, L-histidine, (R)-pantothenate, and formylmethionyl-tRNAfmet. Various catabolic reactions generate specific one-carbon derivatives of THF, which are then interconverted between different oxidation states. The enzymes involved are EC 6.3.4.3, formate—tetrahydrofolate ligase, EC 3.5.4.9, methenyltetrahydrofolate cyclohydrolase, and EC 1.5.1.5, methylenetetrahydrofolate dehydrogenase (NADP+). In many eukaryotes (plants excluded) these three activities are catalyzed by a single trifunctional enzyme known as the C1-THF synthase. In the yeast Saccharomyces cerevisiae it has been shown that two forms of this enzyme exist - a cytosolic enzyme, and a mitochondrial enzyme [PMID 2836393]. About this pathway in methylotrophs Methylotrophic bacteria produce very large amounts of formaldehyde, which serves as a central intermediate in biosynthesis. It has been suggested that the formaldehyde concentration in the cytoplasm of a methylotroph would rise to 100mM in less than 1 minute if formaldehyde consumption would stop [PMID 11073907]. Several different pathways for Formaldehyde Oxidation are known in bacteria, encoded by unrelated or distantly related genes. In a pathway of major importance in methylotrophs, formaldehyde is converted to formate by enzymes that utilize the "archaea-like" cofactor tetrahydromethanopterin (H4MPT) (see formaldehyde oxidation V (H4MPT pathway)). The formate is then directed to the serine cycle for biosynthesis of metabolic building blocks. This pathway is utilized in methylotrophs for the assimilation of the formate into 5,10-methylene-tetrahydrofolate, which is fed to the serine cycle [PMID 14645277]. Note that the tetrahydrofolate-based pathway shown here is a major biosynthetic pathway, while the tetrahydromethanopterin pathway is used mostly for the generation of reducing power and ATP.
